Biotin biosynthesis in Janthinobacterium svalbardense

Class: Cofactor biosynthesis. Proteins placed by automatic annotation (unreviewed entries).

Sub-pathway: 7,8-diaminononanoate from 8-amino-7-oxononanoate (SAM route)
Step 1 of 1: adenosylmethionine--8-amino-7-oxononanoate transaminase (EC 2.6.1.62). Genes: bioA (CNX70_00980, A0A290WQK8)
  (8S)-8-amino-7-oxononanoate + S-adenosyl-L-methionine = S-adenosyl-4-methylsulfanyl-2-oxobutanoate + (7R,8S)-7,8-diammoniononanoate [RHEA:16861]

Sub-pathway: biotin from 7,8-diaminononanoate
Step 1 of 2: dethiobiotin synthase (EC 6.3.3.3). Genes: bioD (CNX70_00990, A0A290WPX4)
  (7R,8S)-7,8-diammoniononanoate + CO2 + ATP = (4R,5S)-dethiobiotin + ADP + phosphate + 3 H(+) [RHEA:15805]
Step 2 of 2: biotin synthase (EC 2.8.1.6). Genes: bioB (CNX70_00995, A0A290WPX7)
  (4R,5S)-dethiobiotin + (sulfur carrier)-SH + 2 reduced [2Fe-2S]-[ferredoxin] + 2 S-adenosyl-L-methionine = (sulfur carrier)-H + biotin + 2 5'-deoxyadenosine + 2 L-methionine + 2 oxidized [2Fe-2S]-[ferredoxin] [RHEA:22060]

Not placed at a step:
Member: malonyl-[acyl-carrier protein] O-methyltransferase (EC 2.1.1.197). Genes: bioC (CNX70_05415, A0A290WS20)
  malonyl-[ACP] + S-adenosyl-L-methionine = malonyl-[ACP] methyl ester + S-adenosyl-L-homocysteine [RHEA:17105]
Member: 8-amino-7-oxononanoate synthase (EC 2.3.1.47). Genes: bioF (CNX70_00985, A0A290WPW4)
  6-carboxyhexanoyl-[ACP] + L-alanine + H(+) = (8S)-8-amino-7-oxononanoate + holo-[ACP] + CO2 [RHEA:42288]
